Enzyme: Tada3
Organism: Mus musculus (translated from human by orthology)
Modification: acetylation
Protein name: Transcriptional adapter 3

Substrates and sites (the sources may list a subunit or partner of the modifying enzyme):
- H3-3a; H3-3b: Lys10 [SIGNOR; PMID 34811519]; Lys15 [SIGNOR; PMID 34811519]
- H3c1; H3c8; H3c10; H3c11: Lys10 [SIGNOR; PMID 34811519]; Lys15 [SIGNOR; PMID 34811519]
- H3c2; H3c3; H3c4; H3c6; H3c7; H3c13; H3c14; H3c15: Lys10 [SIGNOR; PMID 34811519]; Lys15 [SIGNOR; PMID 34811519]